A KEGG organism pathway
Organism: Mycolicibacillus parakoreensis (Prokaryotes > Bacteria > Actinomycetota > Mycolicibacillus)
Derived from the reference map by orthology, which does not show that the pathway is active here.
Only part of this genome's gene assignments is listed here.

## Reactions
Benzoyl phosphate => Benzoate. Benzoyl phosphate + H2O <=> Benzoate + Orthophosphate (R01421, EC 3.6.1.7). Catalysed by acylphosphatase: MIU77_12570.
Crotonoyl-CoA => (S)-3-Hydroxybutanoyl-CoA. (S)-3-Hydroxybutanoyl-CoA <=> Crotonoyl-CoA + H2O (R03026, EC 4.2.1.17). Catalysed by enoyl-CoA hydratase: MIU77_04060, MIU77_05690, MIU77_09500, MIU77_12960.
Thiobenzamide => Thiobenzamide S-oxide. Thiobenzamide + Oxygen + NADPH + H+ <=> Thiobenzamide S-oxide + NADP+ + H2O (R07836, EC 1.14.13.-). Catalysed by monooxygenase: MIU77_00870, MIU77_11080.
Thiobenzamide S-oxide => Thiobenzamide S,S-dioxide. Thiobenzamide S-oxide + NADPH + H+ + Oxygen <=> Thiobenzamide S,S-dioxide + NADP+ + H2O (R07837, EC 1.14.13.-). Catalysed by monooxygenase: MIU77_00870, MIU77_11080.
Benzonitrile => Benzoate. Benzonitrile + 2 H2O <=> Benzoate + Ammonia (R05591, EC 3.5.5.1). Catalysed by nitrilase: MIU77_04625.
Benzamide => Benzoate. Benzamide + H2O <=> Benzoate + Ammonia (R05590, EC 3.5.1.4). Catalysed by amidase: MIU77_06295, MIU77_12420.

The pathway described above: Aminobenzoate degradation - Mycolicibacillus parakoreensis
KEGG pathway mpak00627
Class: Metabolism > Xenobiotics biodegradation and metabolism
